Organism: Leeuwenhoekiella nanhaiensis. Proteins placed by automatic annotation (unreviewed entries).

Sub-pathway: (S)-tetrahydrodipicolinate from L-aspartate
Step 1 of 4: aspartate kinase (EC 2.7.2.4). Genes: CJ305_01430 (A0A2G1VVY0), CJ305_01615 (A0A2G1VVZ8)
  L-aspartate + ATP = 4-phospho-L-aspartate + ADP [RHEA:23776]
Step 1 of 4: aspartate kinase (EC 2.7.2.4); homoserine dehydrogenase (EC 1.1.1.3). Genes: CJ305_08470 (A0A2G1VT75)
  L-aspartate + ATP = 4-phospho-L-aspartate + ADP [RHEA:23776]
  L-homoserine + NAD(+) = L-aspartate 4-semialdehyde + NADH + H(+) [RHEA:15757]
  L-homoserine + NADP(+) = L-aspartate 4-semialdehyde + NADPH + H(+) [RHEA:15761]
Step 1 of 4: aspartate kinase (EC 2.7.2.4); homoserine dehydrogenase (EC 1.1.1.3). Genes: CJ305_05805 (A0A2G1VVI2)
  L-aspartate + ATP = 4-phospho-L-aspartate + ADP [RHEA:23776]
  L-homoserine + NADP(+) = L-aspartate 4-semialdehyde + NADPH + H(+) [RHEA:15761]
  L-homoserine + NAD(+) = L-aspartate 4-semialdehyde + NADH + H(+) [RHEA:15757]
Step 2 of 4: aspartate-semialdehyde dehydrogenase (EC 1.2.1.11). Genes: asd (CJ305_00280, A0A2G1VVB0)
  L-aspartate 4-semialdehyde + phosphate + NADP(+) = 4-phospho-L-aspartate + NADPH + H(+) [RHEA:24284]
Step 3 of 4: 4-hydroxy-tetrahydrodipicolinate synthase (EC 4.3.3.7). Genes: dapA (CJ305_12465, A0A2G1VQF0)
  L-aspartate 4-semialdehyde + pyruvate = (2S,4S)-4-hydroxy-2,3,4,5-tetrahydrodipicolinate + H2O + H(+) [RHEA:34171]
Step 4 of 4: 4-hydroxy-tetrahydrodipicolinate reductase (EC 1.17.1.8). Genes: dapB (CJ305_16820, A0A2G1VNM9)
  (S)-2,3,4,5-tetrahydrodipicolinate + NADP(+) + H2O = (2S,4S)-4-hydroxy-2,3,4,5-tetrahydrodipicolinate + NADPH + H(+) [RHEA:35331]
  (S)-2,3,4,5-tetrahydrodipicolinate + NAD(+) + H2O = (2S,4S)-4-hydroxy-2,3,4,5-tetrahydrodipicolinate + NADH + H(+) [RHEA:35323]

Sub-pathway: DL-2,6-diaminopimelate from LL-2,6-diaminopimelate
Step 1 of 1: diaminopimelate epimerase (EC 5.1.1.7). Genes: dapF (CJ305_12355, A0A2G1VQD5)
  (2S,6S)-2,6-diaminopimelate = meso-2,6-diaminopimelate [RHEA:15393]

Sub-pathway: L-lysine from DL-2,6-diaminopimelate
Step 1 of 1: diaminopimelate decarboxylase (EC 4.1.1.20). Genes: lysA (CJ305_13055, A0A2G1VPR5)
  meso-2,6-diaminopimelate + H(+) = L-lysine + CO2 [RHEA:15101]

Pathway: L-lysine biosynthesis via DAP pathway (amino-acid biosynthesis) in Leeuwenhoekiella nanhaiensis.
